Organism: Homo sapiens
Evidence: text mining, prediction, high-throughput screens or automatic expansion of pathway diagrams; not curated as such by hand

Text-mined or predicted regulation:
1. GLI2 (Transcription activator GLI2) represses transcription of [this gene product] [TFactS, DoRothEA confidence D; PMID 14691458]
2. JUN (Transcription factor Jun) induces transcription of [this gene product] [ExTRI; PMID 19289495]
3. Transcription factors without a cited paper, each regulates transcription of [this gene product]: CEBPA, CTCF, E2F4, EGR1, ESR1, ETS1, FOXA1, GATA2, GATA3, HNF4A, MITF, STAT1, TFAP2C, ZNF263 [PAZAR, DoRothEA confidence D]; CEBPG, FOXO1, PAX6 [ReMap, DoRothEA confidence D]; SETDB1 [ENCODE-proximal, ReMap, DoRothEA confidence D]; YY1 [ENCODE-proximal]

Target: MAP3K4
Identifier: Q9Y6R4
Protein name: Mitogen-activated protein kinase kinase kinase 4